Thiamine diphosphate biosynthesis in Mucilaginibacter terrenus

Class: Cofactor biosynthesis. Proteins placed by automatic annotation (unreviewed entries).

Sub-pathway: thiamine phosphate from 4-amino-2-methyl-5-diphosphomethylpyrimidine and 4-methyl-5-(2-phosphoethyl)-thiazole
Step 1 of 1: thiamine phosphate synthase (EC 2.5.1.3). Genes: thiE (DYU05_19025, A0A3E2NKD3)
  2-[(2R,5Z)-2-carboxy-4-methylthiazol-5(2H)-ylidene]ethyl phosphate + 4-amino-2-methyl-5-(diphosphooxymethyl)pyrimidine + 2 H(+) = thiamine phosphate + CO2 + diphosphate [RHEA:47844]
  4-methyl-5-(2-phosphooxyethyl)-thiazole + 4-amino-2-methyl-5-(diphosphooxymethyl)pyrimidine + H(+) = thiamine phosphate + diphosphate [RHEA:22328]
  2-(2-carboxy-4-methylthiazol-5-yl)ethyl phosphate + 4-amino-2-methyl-5-(diphosphooxymethyl)pyrimidine + 2 H(+) = thiamine phosphate + CO2 + diphosphate [RHEA:47848]

Sub-pathway: thiamine diphosphate from thiamine phosphate
Step 1 of 1: thiamine-phosphate kinase (EC 2.7.4.16). Genes: thiL (DYU05_11295, A0A3E2NP77)
  thiamine phosphate + ATP = thiamine diphosphate + ADP [RHEA:15913]
